Pyridoxine 5'-phosphate biosynthesis in Pseudomonas cerasi

Class: Cofactor biosynthesis. Proteins placed by automatic annotation (unreviewed entries).

Sub-pathway: pyridoxine 5'-phosphate from D-erythrose 4-phosphate
Step 2 of 5: 4-phosphoerythronate dehydrogenase (EC 1.1.1.290). Genes: pdxB (PL963_03575, A0A193SS82)
  4-phospho-D-erythronate + NAD(+) = (R)-3-hydroxy-2-oxo-4-phosphooxybutanoate + NADH + H(+) [RHEA:18829]
Step 3 of 5: phosphoserine transaminase (EC 2.6.1.52). Genes: serC (PL963_01673, A0A193SLS5)
  4-(phosphooxy)-L-threonine + 2-oxoglutarate = (R)-3-hydroxy-2-oxo-4-phosphooxybutanoate + L-glutamate [RHEA:16573]
  O-phospho-L-serine + 2-oxoglutarate = 3-phosphooxypyruvate + L-glutamate [RHEA:14329]
Step 4 of 5: 4-hydroxythreonine-4-phosphate dehydrogenase (EC 1.1.1.262). Genes: pdxA1 (PL963_00746, A0A193SIY6)
  4-(phosphooxy)-L-threonine + NAD(+) = 3-amino-2-oxopropyl phosphate + CO2 + NADH [RHEA:32275]
Step 5 of 5: pyridoxine 5'-phosphate synthase (EC 2.6.99.2). Genes: pdxJ (PL963_04021, A0A193SU88)
  3-amino-2-oxopropyl phosphate + 1-deoxy-D-xylulose 5-phosphate = pyridoxine 5'-phosphate + phosphate + 2 H2O + H(+) [RHEA:15265]
